Pathway: Phenylalanine metabolism - Pleionea litopenaei
KEGG pathway plei00360
Organism: Pleionea litopenaei (Prokaryotes > Bacteria > other Gammaproteobacteria > Pleionea)
Projected from a reference pathway through KEGG orthologs, so not all of it need apply to this organism.
Class: Metabolism > Amino acid metabolism

[Reactions]
trans-Cinnamate => cis-3-(3-Carboxyethenyl)-3,5-cyclohexadiene-1,2-diol. trans-Cinnamate + Oxygen + NADH + H+ <=> cis-3-(3-Carboxyethenyl)-3,5-cyclohexadiene-1,2-diol + NAD+ (R06783, EC 1.14.12.19). Catalysed by 3-phenylpropionate/trans-cinnamate dioxygenase ferredoxin reductase component: Q9312_13625.
Phenylpropanoate => cis-3-(Carboxy-ethyl)-3,5-cyclo-hexadiene-1,2-diol. Phenylpropanoate + Oxygen + NADH + H+ <=> cis-3-(Carboxy-ethyl)-3,5-cyclo-hexadiene-1,2-diol + NAD+ (R06782, EC 1.14.12.19). Catalysed by 3-phenylpropionate/trans-cinnamate dioxygenase ferredoxin reductase component: Q9312_13625.
Phenylpyruvate <=> L-Phenylalanine. L-Phenylalanine + 2-Oxoglutarate <=> Phenylpyruvate + L-Glutamate (R00694, EC 2.6.1.1, 2.6.1.9). Catalysed by aspartate aminotransferase: Q9312_06850; aspartate aminotransferase: Q9312_18635; histidinol-phosphate aminotransferase: Q9312_00450.
Phenylpyruvate => 2-Hydroxyphenylacetate. Phenylpyruvate + Oxygen <=> 2-Hydroxyphenylacetate + CO2 (R01372, EC 1.13.11.27). Catalysed by 4-hydroxyphenylpyruvate dioxygenase: hppD (Q9312_02110), hppD (Q9312_09285).
D-Phenylalanine <=> Phenylpyruvate. D-Phenylalanine + 2-Oxoglutarate <=> Phenylpyruvate + D-Glutamate (R01582, EC 2.6.1.21). Catalysed by D-alanine transaminase: Q9312_15210.
2-Phenylacetamide => Phenylacetic acid. 2-Phenylacetamide + H2O <=> Phenylacetic acid + Ammonia (R02540, EC 3.5.1.4). Catalysed by amidase: Q9312_03620, Q9312_08595.
L-Phenylalanine => 2-Phenylacetamide. L-Phenylalanine + Oxygen <=> 2-Phenylacetamide + CO2 (R00698, EC 1.11.1.21). Catalysed by catalase-peroxidase: katG (Q9312_08535), katG (Q9312_16290).
L-Phenylalanine => L-Tyrosine. Tetrahydrobiopterin + L-Phenylalanine + Oxygen <=> Dihydrobiopterin + L-Tyrosine + H2O (R01795, EC 1.14.16.1). Catalysed by phenylalanine-4-hydroxylase: phhA (Q9312_05215), phhA (Q9312_09275).

[Compounds on the reference map, across all species]
Pyruvate; Acetyl-CoA; Succinate; L-Phenylalanine; L-Tyrosine; Acetaldehyde; Succinyl-CoA; Fumarate; Phenylpyruvate; trans-Cinnamate; Benzoyl-CoA; Phenylacetyl-CoA; 2-Hydroxy-2,4-pentadienoate; Phenylacetaldehyde; 4-Hydroxyphenylacetate; 3-(2-Hydroxyphenyl)propanoate; trans-2-Hydroxycinnamate; alpha-Oxo-benzeneacetic acid; 3-Oxoadipyl-CoA; D-Phenylalanine; 2-Phenylacetamide; 2-Hydroxy-3-phenylpropenoate; N-Acetyl-L-phenylalanine; 4-Hydroxy-2-oxopentanoate; 3-(2,3-Dihydroxyphenyl)propanoate; Phenylacetylglutamine; 2-Hydroxy-6-oxonona-2,4-diene-1,9-dioate; Phenethylamine; 3-Hydroxyphenylacetate; Phenylacetylglycine; Phenyllactate; Phenylpropanoate; 2-Hydroxyphenylacetate; Phenylethyl alcohol; 2,6-Dihydroxyphenylacetate; Phenylacetic acid; 3-(3-Hydroxyphenyl)propanoic acid; cis-3-(Carboxy-ethyl)-3,5-cyclo-hexadiene-1,2-diol; trans-3-Hydroxycinnamate; cis-3-(3-Carboxyethenyl)-3,5-cyclohexadiene-1,2-diol; trans-2,3-Dihydroxycinnamate; 2-Hydroxy-6-ketononatrienedioate; 5-Carboxy-2-pentenoyl-CoA; (3S)-3-Hydroxyadipyl-CoA; Phenylglyoxylyl-CoA; 3-Oxo-5,6-dehydrosuberyl-CoA; 3-Oxo-5,6-dehydrosuberyl-CoA semialdehyde; 2-Oxepin-2(3H)-ylideneacetyl-CoA; 2-(1,2-Epoxy-1,2-dihydrophenyl)acetyl-CoA; Polyporic acid; Ascocorynin

[Related pathways]
Glycolysis / Gluconeogenesis; Citrate cycle (TCA cycle); Tyrosine metabolism; Benzoate degradation; Phenylalanine, tyrosine and tryptophan biosynthesis; Styrene degradation
